A KEGG organism pathway
Organism: Kwoniella dejecticola (Eukaryotes > Fungi > Basidiomycetes > Tremellomycetes)
The steps and any description are KEGG's general ones. This genome's genes are matched to them by orthology.

Interactions and regulation (reference wiring, genes placed by orthology):
I303_105458 binds I303_108208.
I303_108420 binds I303_105483.

Genes:
I303_103392 (28967114): (RefSeq) uncharacterized protein [K02209; EC 5.6.2.3]
I303_106403 (28972037): (RefSeq) uncharacterized protein [K02210; EC 5.6.2.3]
I303_107625 (28971335): (RefSeq) uncharacterized protein [K02212; EC 5.6.2.3]
I303_108509 (28970866): (RefSeq) uncharacterized protein [K02216; EC 2.7.11.1]
I303_100632 (28964334): (RefSeq) uncharacterized protein [K02327; EC 2.7.7.7]
I303_103959 (28967676): DNA polymerase delta subunit 2 [K02328]
I303_106259 (28969977): (RefSeq) uncharacterized protein [K02540; EC 5.6.2.3]
I303_104152 (28968569): (RefSeq) uncharacterized protein [K02541; EC 5.6.2.3]
I303_103480 (28967201): (RefSeq) uncharacterized protein [K02542; EC 5.6.2.3]
I303_103381 (28967103): (RefSeq) uncharacterized protein [K02830; EC 3.1.11.2]
I303_101827 (28965736): (RefSeq) uncharacterized protein [K03165; EC 5.6.2.1]
I303_103231 (28966953): DNA polymerase delta subunit 3 [K03504]
I303_102566 (28966279): DNA polymerase delta subunit 4 [K03505]
I303_102906 (28966625): (RefSeq) uncharacterized protein [K03657; EC 5.6.2.4]
I303_100954 (28964657): DNA repair protein RAD51 [K04482]
I303_107844 (28971547): DNA repair protein RAD51 [K04482]
I303_106592 (28971850): (RefSeq) uncharacterized protein [K04728; EC 2.7.11.1]
I303_103484 (28967206): cell cycle checkpoint protein [K06662]
I303_105064 (28969189): replication factor A1 [K07466]
I303_105763 (28969484): DNA mismatch repair protein MLH1 [K08734]
I303_100394 (28964093): DNA mismatch repair protein MSH6 [K08737]
I303_108420 (28970953): breast cancer 2 susceptibility protein [K08775]
I303_103517 (28967240): crossover junction endonuclease MUS81 [K08991; EC 3.1.22.-]
I303_105828 (28969549): (RefSeq) ubiquitin-conjugating enzyme E2 N [K10580; EC 2.3.2.23]
I303_102510 (28966223): (RefSeq) DNA repair protein rad18 [K10627; EC 2.3.2.27]
I303_106557 (28971885): ubiquitin-conjugating enzyme E2 variant [K10704]
I303_103689 (28967404): replication factor A3 [K10740]
I303_105857 (28969577): (RefSeq) uncharacterized protein [K10742; EC 5.6.2.3, 3.1.-.-]
I303_104036 (28967754): exonuclease 1 [K10746; EC 3.1.-.-]
I303_107177 (28970278): (RefSeq) uncharacterized protein [K10747; EC 6.5.1.1, 6.5.1.6, 6.5.1.7]
I303_108208 (28971166): double-strand break repair protein MRE11 [K10865]
I303_105458 (28968800): DNA repair protein RAD50 [K10866; EC 3.6.-.-]
I303_104697 (28968023): RAD51-like protein 2 [K10870]
I303_105135 (28969119): DNA repair and recombination protein RAD54 and RAD54-like protein [K10875; EC 5.6.2.-]
I303_101066 (28964768): DNA repair and recombination protein RAD54B [K10877; EC 5.6.2.-]
I303_105483 (28968773): 26 proteasome complex subunit DSS1 [K10881]
I303_101052 (28964754): (RefSeq) uncharacterized protein [K10901; EC 5.6.2.4]
I303_103847 (28967565): (RefSeq) uncharacterized protein [K10901; EC 5.6.2.4]
I303_100323 (28964022): HUS1 checkpoint protein [K10903]
I303_100548 (28964248): DNA repair protein RAD57 [K10958]
I303_105990 (28969709): RecQ-mediated genome instability protein 1 [K10990]
I303_108234 (28971139): (RefSeq) uncharacterized protein [K10994; EC 3.1.11.2]
I303_100503 (28964202): histone H2A [K11251]
I303_104021 (28967739): histone H2A [K11251]
I303_104023 (28967741): histone H2A [K11251]
I303_102049 (28965511): sister chromatid cohesion protein PDS5 [K11267]
I303_102879 (28966597): histone H1/5 [K11275]
I303_107622 (28971332): (RefSeq) uncharacterized protein [K14635; EC 5.6.2.4]
I303_104720 (28967999): structure-specific endonuclease subunit SLX1 [K15078; EC 3.6.1.-]
I303_108133 (28971241): (RefSeq) uncharacterized protein [K15255; EC 5.6.2.3]
I303_107873 (28971575): (RefSeq) uncharacterized protein [K15255; EC 5.6.2.3]
I303_103874 (28967592): holliday junction resolvase GEN1/YEN1 [K15338; EC 3.1.-.-]
I303_105065 (28969188): E3 SUMO-protein ligase NSE2 [K22756; EC 2.3.2.-]
I303_105013 (28969240): structural maintenance of chromosomes protein 5 [K22803]
I303_100898 (28964601): (RefSeq) uncharacterized protein [K22817; EC 2.3.2.27]
I303_108207 (28971167): non-structural maintenance of chromosomes element 4 [K22825]

This pathway is Homologous recombination - Kwoniella dejecticola.
KEGG pathway kdj03440
Class: Genetic Information Processing > Replication and repair
